tRNA modification in Heyndrickxia coagulans DSM 1 ATCC 7050

Genome GCF_000832905.1 (Bacilli); 38 of 67 orthologous groups present.

- DusA, tRNA-dihydrouridine synthase (COG0042; EC 1.3.1.91): BF29_RS07640 (WP_029713771.1, 331 aa)
  (1) 5,6-dihydrouridine(20) in tRNA + NADP(+) = uridine(20) in tRNA + NADPH + H(+). (2) 5,6-dihydrouridine(20) in tRNA + NAD(+) = uridine(20) in tRNA + NADH + H(+)
- MiaA, tRNA A37 N6-isopentenylltransferase MiaA (COG0324; EC 2.5.1.75): BF29_RS01285 (WP_026104780.1, 317 aa)
  adenosine(37) in tRNA + dimethylallyl diphosphate = N(6)-dimethylallyladenosine(37) in tRNA + diphosphate
- MiaB, tRNA A37 methylthiotransferase MiaB (COG0621; EC 2.8.4.3): BF29_RS01240 (WP_013859174.1, 515 aa), BF29_RS03980 (WP_029141905.1, 450 aa)
  N(6)-dimethylallyladenosine(37) in tRNA + (sulfur carrier)-SH + AH2 + 2 S-adenosyl-L-methionine = 2-methylsulfanyl-N(6)-dimethylallyladenosine(37) in tRNA + (sulfur carrier)-H + 5'-deoxyadenosine + L-methionine + A + S-adenosyl-L-homocysteine + 2 H(+)
- TsaB, tRNA A37 threonylcarbamoyladenosine modification protein TsaB (COG1214): BF29_RS09610 (WP_019720798.1, 233 aa)
- TsaC, tRNA A37 threonylcarbamoyladenosine synthetase subunit TsaC/SUA5/YrdC (COG0009; EC 2.7.7.87): BF29_RS10105 (WP_029142833.1, 351 aa)
  L-threonine + hydrogencarbonate + ATP = L-threonylcarbamoyladenylate + diphosphate + H2O
- TsaD, tRNA A37 threonylcarbamoyltransferase TsaD (COG0533; EC 2.3.1.234): BF29_RS09600 (WP_013860665.1, 338 aa)
  L-threonylcarbamoyladenylate + adenosine(37) in tRNA = N(6)-L-threonylcarbamoyladenosine(37) in tRNA + AMP + H(+)
- TsaE, tRNA A37 threonylcarbamoyladenosine biosynthesis protein TsaE (COG0802): BF29_RS09615 (WP_029142996.1, 151 aa)
- TcdA, tRNA A37 threonylcarbamoyladenosine dehydratase (COG1179): BF29_RS04435 (WP_017552633.1, 255 aa)
- TrmB, tRNA G46 N7-methylase TrmB (COG0220; EC 2.1.1.33): BF29_RS05595 (WP_013859994.1, 220 aa)
  guanosine(46) in tRNA + S-adenosyl-L-methionine = N(7)-methylguanosine(46) in tRNA + S-adenosyl-L-homocysteine
- TrmD, tRNA G37 N-methylase TrmD (COG0336; EC 2.1.1.228): BF29_RS00720 (WP_029142351.1, 244 aa)
  guanosine(37) in tRNA + S-adenosyl-L-methionine = N(1)-methylguanosine(37) in tRNA + S-adenosyl-L-homocysteine + H(+)
- MnmA, tRNA U34 2-thiouridine synthase MnmA/TrmU, contains the PP-loop ATPase domain (COG0482; EC 2.8.1.13): BF29_RS04295 (WP_013859762.1, 371 aa)
  S-sulfanyl-L-cysteinyl-[protein] + uridine(34) in tRNA + AH2 + ATP = 2-thiouridine(34) in tRNA + L-cysteinyl-[protein] + A + AMP + diphosphate + H(+)
- MnmE, tRNA U34 5-carboxymethylaminomethyl modifying GTPase MnmE/TrmE (COG0486): BF29_RS11035 (WP_029142109.1, 461 aa)
- MnmG, tRNA U34 5-carboxymethylaminomethyl modifying enzyme MnmG/GidA (COG0445): BF29_RS11030 (WP_029142108.1, 629 aa)
- PcnB, tRNA nucleotidyltransferase/poly(A) polymerase (COG0617; EC 2.7.7.72): BF29_RS02945 (WP_029141508.1, 400 aa)
  a tRNA precursor + 2 CTP + ATP = a tRNA with a 3' CCA end + 3 diphosphate
- QueA, S-adenosylmethionine:tRNA-ribosyltransferase-isomerase (queuine synthetase) (COG0809; EC 2.4.99.17): BF29_RS04530 (WP_029141942.1, 342 aa)
  7-aminomethyl-7-carbaguanosine(34) in tRNA + S-adenosyl-L-methionine = epoxyqueuosine(34) in tRNA + adenine + L-methionine + 2 H(+)
- QueC, 7-cyano-7-deazaguanine synthase (queuosine biosynthesis) (COG0603; EC 6.3.4.20): BF29_RS05080 (WP_013859891.1, 221 aa)
  7-carboxy-7-carbaguanine + NH4(+) + 2 ATP = 7-cyano-7-carbaguanine + 2 AMP + 2 diphosphate + 2 H(+)
- QueE, 7-carboxy-7-deazaguanine synthase NrdG/QueE (COG0602; EC:4.3.99.3): BF29_RS08450 (WP_014097059.1, 158 aa)
  6-carboxy-5,6,7,8-tetrahydropterin + H(+) = 7-carboxy-7-carbaguanine + NH4(+)
- QueFC, NADPH-dependent 7-cyano-7-deazaguanine reductase QueF, C-terminal domain (COG0780; EC 1.7.1.13): BF29_RS10720 (WP_014096661.1, 166 aa)
  7-aminomethyl-7-carbaguanine + 2 NADP(+) = 7-cyano-7-carbaguanine + 2 NADPH + 3 H(+)
- QueG, Epoxyqueuosine reductase QueG (queuosine biosynthesis) (COG1600; EC 1.17.99.6): BF29_RS07005 (WP_029142214.1, 376 aa)
  epoxyqueuosine(34) in tRNA + AH2 = queuosine(34) in tRNA + A + H2O
- SelU, tRNA 2-selenouridine synthase SelU, contains rhodanese domain (COG2603; EC 2.5.1.-): BF29_RS02545 (WP_029142585.1, 348 aa)
- SpoU, tRNA G18 (ribose-2'-O)-methylase SpoU (COG0566; EC 2.1.1.34): BF29_RS05030 (WP_029142307.1, 251 aa), BF29_RS11655 (WP_029142780.1, 247 aa)
  guanosine(18) in tRNA + S-adenosyl-L-methionine = 2'-O-methylguanosine(18) in tRNA + S-adenosyl-L-homocysteine + H(+)
- TadA, tRNA(Arg) A34 adenosine deaminase TadA (COG0590; EC 3.5.4.33): BF29_RS11535 (WP_017554643.1, 169 aa)
  adenosine(34) in tRNA + H2O + H(+) = inosine(34) in tRNA + NH4(+)
- RluF, tRNA(Tyr)-35 pseudouridylate synthase RluF (COG1187): BF29_RS03255 (WP_019720474.1, 245 aa)
- Tgt, Queuine/archaeosine tRNA-ribosyltransferase (COG0343; EC 2.4.2.29): BF29_RS04525 (WP_013859788.1, 379 aa)
  7-aminomethyl-7-carbaguanine + guanosine(34) in tRNA = 7-aminomethyl-7-carbaguanosine(34) in tRNA + guanine
- TilS, tRNA(Ile)-lysidine synthase TilS/MesJ or tRNA-C32 2-thiocytidine synthase TtcA (COG0037; EC 6.3.4.19;EC 2.8.1.-): BF29_RS11345 (WP_013858020.1, 478 aa)
  cytidine(34) in tRNA(Ile2) + L-lysine + ATP = lysidine(34) in tRNA(Ile2) + AMP + diphosphate + H(+)
- TmcAL, tRNA(Met) C34-N4-acetylcytidine synthase TmcAL (COG1323; EC 6.3.4.-): BF29_RS00230 (WP_029142120.1, 407 aa)
- Trm4, tRNA-C34 or C48 C5-methylase Trm4/Trm9 (COG0144; EC:2.1.1.229;EC 2.1.1.-): BF29_RS00580 (WP_029142526.1, 447 aa), BF29_RS01405 (WP_029142275.1, 458 aa)
  5-(carboxymethyl)uridine(34) in tRNA + S-adenosyl-L-methionine = 5-(2-methoxy-2-oxoethyl)uridine(34) in tRNA + S-adenosyl-L-homocysteine
- TrmA, tRNA/tmRNA/rRNA uracil-C5-methylase, TrmA/RlmC/RlmD family (COG2265; EC 2.1.1.35;EC 2.1.1.189;EC 2.1.1.190): BF29_RS07675 (WP_029142839.1, 458 aa), BF29_RS08995 (WP_029142027.1, 456 aa), BF29_RS15115 (WP_013858560.1, 464 aa)
  uridine(54) in tRNA + S-adenosyl-L-methionine = 5-methyluridine(54) in tRNA + S-adenosyl-L-homocysteine + H(+); uridine(747) in 23S rRNA + S-adenosyl-L-methionine = 5-methyluridine(747) in 23S rRNA + S-adenosyl-L-homocysteine + H(+); uridine(1939) in 23S rRNA + S-adenosyl-L-methionine = 5-methyluridine(1939) in 23S rRNA + S-adenosyl-L-homocysteine + H(+)
- Dcm, tRNA-C38 C5-methylase DNMT2/TRDMT1 (COG0270; EC 2.1.1.204): BF29_RS08965 (WP_029143152.1, 371 aa)
  cytidine(38) in tRNA + S-adenosyl-L-methionine = 5-methylcytidine(38) in tRNA + S-adenosyl-L-homocysteine + H(+)
- CmoM, tRNA-U34 5-carboxymethoxyuridine methylase CmoM (COG2227; EC:2.1.1.-): BF29_RS04070 (WP_013859711.1, 248 aa)
- TapT, tRNA-U47 aminocarboxypropyltransferase TapT (COG1187; EC:2.5.1.25): BF29_RS03255 (WP_019720474.1, 245 aa)
  a uridine in tRNA + S-adenosyl-L-methionine = a 3-[(3S)-3-amino-3-carboxypropyl]uridine in tRNA + S-methyl-5'-thioadenosine + H(+)
- TrmK, tRNA-A22 N1-methylase (COG2384; EC 2.1.1.217): BF29_RS03875 (WP_013859674.1, 232 aa)
  adenosine(22) in tRNA + S-adenosyl-L-methionine = N(1)-methyladenosine(22) in tRNA + S-adenosyl-L-homocysteine + H(+)
- TrmL, tRNA(Leu) C34 or U34 (ribose-2'-O)-methylase TrmL, contains SPOUT domain (COG0219; EC 2.1.1.207): BF29_RS06995 (WP_026104866.1, 157 aa)
  (1) cytidine(34) in tRNA + S-adenosyl-L-methionine = 2'-O-methylcytidine(34) in tRNA + S-adenosyl-L-homocysteine + H(+). (2) 5-carboxymethylaminomethyluridine(34) in tRNA(Leu) + S-adenosyl-L-methionine = 5-carboxymethylaminomethyl-2'-O-methyluridine(34) in tRNA(Leu) + S-adenosyl-L-homocysteine + H(+)
- TrmN6, tRNA1(Val) A37 N6-methylase TrmN6 (COG4123; EC 2.1.1.223): BF29_RS11175 (WP_026104833.1, 248 aa)
  adenosine(37) in tRNA1(Val) + S-adenosyl-L-methionine = N(6)-methyladenosine(37) in tRNA1(Val) + S-adenosyl-L-homocysteine + H(+)
- TrmR, tRNA 5-hydroxyU34 O-methylase TrmR/YrrM (COG4122; EC 2.1.1.-): BF29_RS04235 (WP_029142444.1, 213 aa)
- Trm14, tRNA-G6 N2-methylase Trm14 (COG0116; EC 2.1.1.256): BF29_RS02830 (WP_029141491.1, 381 aa)
  guanosine(6) in tRNA + S-adenosyl-L-methionine = N(2)-methylguanosine(6) in tRNA + S-adenosyl-L-homocysteine + H(+)
- TruA, tRNA-U38,U39,U40 pseudouridine synthase TruA (COG0101; EC 5.4.99.12): BF29_RS11910 (WP_029141992.1, 245 aa)
  uridine(38/39/40) in tRNA = pseudouridine(38/39/40) in tRNA
- TruB, tRNA-U55 pseudouridine synthase TruB (COG0130; EC 5.4.99.25): BF29_RS01060 (WP_013859136.1, 300 aa)
  uridine(55) in tRNA = pseudouridine(55) in tRNA
Not found in this genome: MiaE (COG4445), Bud32 (COG3642), Pcc1 (COG2892), Trm11 (COG1041), MnmC (COG4121), QueD (COG0720), CCA1 (COG1746), Cgi121 (COG1617), Gcd14 (COG2519), Pus10 (COG1258), SEN2 (COG1676), Tan1 (COG1818), Thg1 (COG4021), TiaS (COG1571), TmcA (COG1444), Trl1 (COG5324), Trm5 (COG2520), Trm7 (COG0293), TrmFO (COG1206), TrmJ (COG0565), CmoB (COG0500), TrmO (COG1720), TrmY (COG1901), Trm1 (COG1867), Trm10 (COG2419), TruD (COG0585), Tyw1 (COG0731), Tyw3 (COG1590),  (COG2117)
